Fatty acid beta-oxidation in Streptomyces pristinaespiralis ATCC 25486

Class: Lipid metabolism. Proteins placed by automatic annotation (unreviewed entries).

Member: 3-hydroxyacyl-CoA dehydrogenase (EC 1.1.1.35). Genes: SSDG_00142 (B5H4R6), SSDG_03105 (B5HCJ7)
  a (3S)-3-hydroxyacyl-CoA + NAD(+) = a 3-oxoacyl-CoA + NADH + H(+) [RHEA:22432]
